Glycolysis / Gluconeogenesis - Rhodococcus oxybenzonivorans
KEGG pathway roz00010
Organism: Rhodococcus oxybenzonivorans (Prokaryotes > Bacteria > Actinomycetota > Rhodococcus)
Genes are placed on KEGG's reference pathway by orthology. The organism may not use every step.
Class: Metabolism > Carbohydrate metabolism

Glycolysis is the process of converting glucose into pyruvate and generating small amounts of ATP (energy) and NADH (reducing power). It is a central pathway that produces important precursor metabolites: six-carbon compounds of glucose-6P and fructose-6P and three-carbon compounds of glycerone-P, glyceraldehyde-3P, glycerate-3P, phosphoenolpyruvate, and pyruvate. Acetyl-CoA, another important precursor metabolite, is produced by oxidative decarboxylation of pyruvate. When the enzyme genes of this pathway are examined in completely sequenced genomes, the reaction steps of three-carbon compounds from glycerone-P to pyruvate form a conserved core module, which is found in almost all organisms and which sometimes contains operon structures in bacterial genomes. Gluconeogenesis is a synthesis pathway of glucose from noncarbohydrate precursors. It is essentially a reversal of glycolysis with minor variations of alternative paths.

Glycolysis (Embden-Meyerhof pathway), glucose => pyruvate (module M00001, complete in this genome):
(1) alpha-D-Glucose => alpha-D-Glucose 6-phosphate. ATP + alpha-D-Glucose <=> ADP + alpha-D-Glucose 6-phosphate (R01786, EC 2.7.1.2). Catalysed by glucokinase: CBI38_03110, CBI38_12305, CBI38_25390. Alternatively: Polyphosphate + alpha-D-Glucose <=> Polyphosphate + alpha-D-Glucose 6-phosphate (R02189, EC 2.7.1.63). Catalysed by polyphosphate glucokinase: CBI38_17190.
(2) alpha-D-Glucose 6-phosphate <=> D-Fructose 6-phosphate (R13199, EC 5.3.1.9). Catalysed by glucose-6-phosphate isomerase: CBI38_01095, CBI38_23565.
(3) D-Fructose 6-phosphate => D-Fructose 1,6-bisphosphate. ATP + D-Fructose 6-phosphate <=> ADP + D-Fructose 1,6-bisphosphate (R00756, EC 2.7.1.11). Catalysed by 6-phosphofructokinase 2: CBI38_09490; ATP-dependent phosphofructokinase / diphosphate-dependent phosphofructokinase: CBI38_18380.
(4) D-Fructose 1,6-bisphosphate <=> Glycerone phosphate + D-Glyceraldehyde 3-phosphate (R01068, EC 4.1.2.13). Catalysed by fructose-bisphosphate aldolase, class II: CBI38_23710.
(5) Glycerone phosphate <=> D-Glyceraldehyde 3-phosphate. D-Glyceraldehyde 3-phosphate <=> Glycerone phosphate (R01015, EC 5.3.1.1). Catalysed by triosephosphate isomerase (TIM): CBI38_15835.
(6) D-Glyceraldehyde 3-phosphate <=> 3-Phospho-D-glyceroyl phosphate. D-Glyceraldehyde 3-phosphate + Orthophosphate + NAD+ <=> 3-Phospho-D-glyceroyl phosphate + NADH + H+ (R01061, EC 1.2.1.12). Catalysed by glyceraldehyde 3-phosphate dehydrogenase (phosphorylating): CBI38_15845, CBI38_29600.
(7) 3-Phospho-D-glyceroyl phosphate <=> 3-Phospho-D-glycerate. ATP + 3-Phospho-D-glycerate <=> ADP + 3-Phospho-D-glyceroyl phosphate (R01512, EC 2.7.2.3). Catalysed by phosphoglycerate kinase: CBI38_15840.
(8) 3-Phospho-D-glycerate <=> 2-Phospho-D-glycerate. 2-Phospho-D-glycerate <=> 3-Phospho-D-glycerate (R01518, EC 5.4.2.11). Catalysed by 2,3-bisphosphoglycerate-dependent phosphoglycerate mutase: CBI38_07755.
(9) 2-Phospho-D-glycerate <=> Phosphoenolpyruvate. 2-Phospho-D-glycerate <=> Phosphoenolpyruvate + H2O (R00658, EC 4.2.1.11). Catalysed by enolase 1/2/3: CBI38_22195.
(10) Phosphoenolpyruvate => Pyruvate. ATP + Pyruvate <=> ADP + Phosphoenolpyruvate (R00200, EC 2.7.1.40). Catalysed by pyruvate kinase: CBI38_12850.

Gluconeogenesis, oxaloacetate => fructose-6P (module M00003, complete in this genome):
(1) Oxaloacetate => Phosphoenolpyruvate. GTP + Oxaloacetate <=> GDP + Phosphoenolpyruvate + CO2 (R00431, EC 4.1.1.32). Catalysed by phosphoenolpyruvate carboxykinase (GTP): CBI38_25420, CBI38_31060. Alternatively: ITP + Oxaloacetate <=> IDP + Phosphoenolpyruvate + CO2 (R00726, EC 4.1.1.32). Catalysed by phosphoenolpyruvate carboxykinase (GTP): CBI38_25420, CBI38_31060.
(2) Phosphoenolpyruvate <=> 2-Phospho-D-glycerate. Reaction R00658 (CBI38_22195), as in step 9 of module M00001.
(3) 2-Phospho-D-glycerate <=> 3-Phospho-D-glycerate. Reaction R01518 (CBI38_07755), as in step 8 of module M00001.
(4) 3-Phospho-D-glycerate <=> 3-Phospho-D-glyceroyl phosphate. Reaction R01512 (CBI38_15840), as in step 7 of module M00001.
(5) 3-Phospho-D-glyceroyl phosphate <=> D-Glyceraldehyde 3-phosphate. Reaction R01061 (CBI38_15845, CBI38_29600), as in step 6 of module M00001.
(6) D-Glyceraldehyde 3-phosphate <=> Glycerone phosphate. Reaction R01015 (CBI38_15835), as in step 5 of module M00001.
(7) Glycerone phosphate + D-Glyceraldehyde 3-phosphate <=> D-Fructose 1,6-bisphosphate. Reaction R01068 (CBI38_23710), as in step 4 of module M00001.
(8) D-Fructose 1,6-bisphosphate => D-Fructose 6-phosphate. D-Fructose 1,6-bisphosphate + H2O <=> D-Fructose 6-phosphate + Orthophosphate (R00762, EC 3.1.3.11). Catalysed by fructose-1,6-bisphosphatase II: CBI38_21990.

Pyruvate oxidation, pyruvate => acetyl-CoA (module M00307, complete in this genome):
(1) Pyruvate + Thiamin diphosphate => 2-(alpha-Hydroxyethyl)thiamine diphosphate. Pyruvate + Thiamin diphosphate <=> 2-(alpha-Hydroxyethyl)thiamine diphosphate + CO2 (R00014, EC 1.2.4.1). Catalysed by pyruvate dehydrogenase E1 component: CBI38_01140, CBI38_11900, CBI38_14220.
(2) 2-(alpha-Hydroxyethyl)thiamine diphosphate + Enzyme N6-(lipoyl)lysine <=> [Dihydrolipoyllysine-residue acetyltransferase] S-acetyldihydrolipoyllysine + Thiamin diphosphate (R03270, EC 1.2.4.1). Catalysed by pyruvate dehydrogenase E1 component: CBI38_01140, CBI38_11900, CBI38_14220.
(3) [Dihydrolipoyllysine-residue acetyltransferase] S-acetyldihydrolipoyllysine <=> Acetyl-CoA + Enzyme N6-(dihydrolipoyl)lysine. Acetyl-CoA + Enzyme N6-(dihydrolipoyl)lysine <=> CoA + [Dihydrolipoyllysine-residue acetyltransferase] S-acetyldihydrolipoyllysine (R02569, EC 2.3.1.12). Catalysed by pyruvate dehydrogenase E2 component (dihydrolipoyllysine-residue acetyltransferase): CBI38_12115, CBI38_29240.
- Alternative to steps 1-3: Pyruvate => Acetyl-CoA. Pyruvate + CoA + NAD+ <=> Acetyl-CoA + CO2 + NADH + H+ (R00209, EC 1.2.1.104). Catalysed by pyruvate dehydrogenase E1 component: CBI38_01140, CBI38_11900, CBI38_14220; dihydrolipoyl dehydrogenase: CBI38_07445, CBI38_22310, CBI38_29245; pyruvate dehydrogenase E2 component (dihydrolipoyllysine-residue acetyltransferase): CBI38_12115, CBI38_29240. Alternatively: 2 Reduced ferredoxin + Acetyl-CoA + CO2 + 2 H+ <=> 2 Oxidized ferredoxin + Pyruvate + CoA (R01196, EC 1.2.7.11). Catalysed by 2-oxoglutarate/2-oxoacid ferredoxin oxidoreductase subunit alpha: CBI38_27145; 2-oxoglutarate/2-oxoacid ferredoxin oxidoreductase subunit beta: CBI38_27140.
(4) Enzyme N6-(dihydrolipoyl)lysine <=> Enzyme N6-(lipoyl)lysine. Enzyme N6-(dihydrolipoyl)lysine + NAD+ <=> Enzyme N6-(lipoyl)lysine + NADH + H+ (R07618, EC 1.8.1.4). Catalysed by dihydrolipoyl dehydrogenase: CBI38_07445, CBI38_22310, CBI38_29245.

Further reactions:
- alpha-D-Glucose <=> beta-D-Glucose (R01602, EC 5.1.3.3). Catalysed by aldose 1-epimerase: CBI38_06565.
- beta-D-Glucose => beta-D-Glucose 6-phosphate. ATP + beta-D-Glucose <=> ADP + beta-D-Glucose 6-phosphate (R01600, EC 2.7.1.2). Catalysed by glucokinase: CBI38_03110, CBI38_12305, CBI38_25390.
- beta-D-Glucose => beta-D-Glucose 6-phosphate. Polyphosphate + beta-D-Glucose <=> Polyphosphate + beta-D-Glucose 6-phosphate (R02187, EC 2.7.1.63). Catalysed by polyphosphate glucokinase: CBI38_17190.
- alpha-D-Glucose 6-phosphate <=> beta-D-Glucose 6-phosphate (R02739, EC 5.3.1.9). Catalysed by glucose-6-phosphate isomerase: CBI38_01095, CBI38_23565.
- alpha-D-Glucose 6-phosphate <=> beta-D-Fructose 6-phosphate (R02740, EC 5.3.1.9). Catalysed by glucose-6-phosphate isomerase: CBI38_01095, CBI38_23565.
- D-Fructose 6-phosphate <=> D-Fructose 1,6-bisphosphate. Diphosphate + D-Fructose 6-phosphate <=> Orthophosphate + D-Fructose 1,6-bisphosphate (R00764, EC 2.7.1.90). Catalysed by ATP-dependent phosphofructokinase / diphosphate-dependent phosphofructokinase: CBI38_18380.
- Pyruvate <=> Phosphoenolpyruvate. ATP + Pyruvate + H2O <=> AMP + Phosphoenolpyruvate + Orthophosphate (R00199, EC 2.7.9.2). Catalysed by pyruvate, water dikinase: CBI38_09485, CBI38_32235, CBI38_32240.
- Pyruvate <=> Phosphoenolpyruvate. ATP + Pyruvate + Orthophosphate <=> AMP + Phosphoenolpyruvate + Diphosphate (R00206, EC 2.7.9.1). Catalysed by pyruvate, orthophosphate dikinase: CBI38_32665, CBI38_33365.
- Acetate => Acetyl-CoA. ATP + Acetate + CoA <=> AMP + Diphosphate + Acetyl-CoA (R00235, EC 6.2.1.1). Catalysed by acetyl-CoA synthetase: CBI38_03310, CBI38_16480, CBI38_17865, CBI38_25780, CBI38_25820, CBI38_28100.
- Acetaldehyde <=> Acetate. Acetaldehyde + NAD+ + H2O <=> Acetate + NADH + H+ (R00710, EC 1.2.1.3). Catalysed by aldehyde dehydrogenase (NAD+): CBI38_01050, CBI38_04880, CBI38_05425, CBI38_05490, CBI38_05600, CBI38_09085, CBI38_16315, CBI38_16405, CBI38_16550, CBI38_16585, CBI38_25405, CBI38_25695, CBI38_26420, CBI38_28160, CBI38_32210, CBI38_37030.
- Acetaldehyde <=> Acetate. Acetaldehyde + NADP+ + H2O <=> Acetate + NADPH + H+ (R00711, EC 1.2.1.5, 1.2.1.-). Catalysed by aldehyde dehydrogenase (NAD(P)+): CBI38_09155; aldehyde dehydrogenase: CBI38_20350.
- Ethanol <=> Acetaldehyde. Ethanol + NADP+ <=> Acetaldehyde + NADPH + H+ (R00746, EC 1.1.1.2). Catalysed by alcohol dehydrogenase (NADP+): CBI38_07540, CBI38_14395.
- Ethanol <=> Acetaldehyde. Ethanol + NAD+ <=> Acetaldehyde + NADH + H+ (R00754, EC 1.1.1.1). Catalysed by alcohol dehydrogenase: CBI38_25905; S-(hydroxymethyl)glutathione dehydrogenase / alcohol dehydrogenase: CBI38_11710, CBI38_11835, CBI38_24790; alcohol dehydrogenase, propanol-preferring: CBI38_00555, CBI38_01200, CBI38_07390, CBI38_21485.
- D-Glucose 1-phosphate <=> alpha-D-Glucose 6-phosphate (R00959, EC 5.4.2.2). Catalysed by phosphoglucomutase: CBI38_18710.

Compounds on the reference map, across all species:
Pyruvate; Acetyl-CoA; D-Glucose; Acetate; Oxaloacetate; Thiamin diphosphate; Phosphoenolpyruvate; Acetaldehyde; D-Fructose 6-phosphate; D-Glucose 1-phosphate; Glycerone phosphate; D-Glyceraldehyde 3-phosphate; (S)-Lactate; 3-Phospho-D-glycerate; beta-D-Glucose; 3-Phospho-D-glyceroyl phosphate; alpha-D-Glucose; D-Fructose 1,6-bisphosphate; Ethanol; 2-Phospho-D-glycerate; alpha-D-Glucose 6-phosphate; 2,3-Bisphospho-D-glycerate; beta-D-Glucose 6-phosphate; Salicin; 2-(alpha-Hydroxyethyl)thiamine diphosphate; Arbutin; Arbutin 6-phosphate; Salicin 6-phosphate; Enzyme N6-(lipoyl)lysine; Enzyme N6-(dihydrolipoyl)lysine; [Dihydrolipoyllysine-residue acetyltransferase] S-acetyldihydrolipoyllysine

Modules complete in this genome:
- Glycolysis, core module involving three-carbon compounds (M00002)
- Gluconeogenesis, oxaloacetate => fructose-6P (M00003)
- Glycolysis (Embden-Meyerhof pathway), glucose => pyruvate (M00001)
- Pyruvate oxidation, pyruvate => acetyl-CoA (M00307)

Related pathways:
- Citrate cycle (TCA cycle); Pentose phosphate pathway; Starch and sucrose metabolism; Pyruvate metabolism; Propanoate metabolism; Carbon fixation by Calvin cycle
